Carbohydrate-active enzymes of one genome, by CAZy family (locus or protein name [GenBank protein]).
Glycoside Hydrolases (GH) in 23 proteins; GlycosylTransferases (GT) in 30 proteins; Carbohydrate Esterases (CE) in 2 proteins; Carbohydrate-Binding Modules (CBM) in 3 proteins

GH1 (4): SMQ301_1622 (fragment) [AKB98242.1]; SMQ301_1049 (fragment) [AKB97669.1]; SMQ301_1048 (fragment) [AKB97668.1]; SMQ301_1050 (fragment) [AKB97670.1]
GH2 (2): β-galactosidase (LacZ) (fragment) [AAL67301.1]; SMQ301_1386 [AKB98006.1]
GH13 (7): SMQ301_1027 (fragment) [AKB97647.1]; SMQ301_1026 (fragment) [AKB97646.1]; SMQ301_1526 [AKB98146.1]; SMQ301_1892 (fragment) [AKB98512.1]; SMQ301_1893 (fragment) [AKB98513.1]; SMQ301_1894 (fragment) [AKB98514.1]; SMQ301_1028 (fragment) [AKB97648.1]
GH23 (1): SMQ301_0775 (fragment) [AKB97395.1]
GH25 (2): SMQ301_0709 [AKB97329.1]; SMQ301_1031 (fragment) [AKB97651.1]
GH32 (1): SMQ301_1737 [AKB98357.1]
GH66 (1): SMQ301_0150 (fragment) [AKB96770.1]
GH73 (3): SMQ301_0882 [AKB97502.1]; SMQ301_0495 [AKB97115.1]; SMQ301_0125 [AKB96745.1]
GH77 (1): SMQ301_1012 (fragment) [AKB97632.1]
GHnc (1): SMQ301_2019 [AKB98639.1]
GT2 (9): SMQ301_1079 [AKB97699.1]; SMQ301_1469 [AKB98089.1]; SMQ301_1459 [AKB98079.1]; SMQ301_1464 (fragment) [AKB98084.1]; SMQ301_0115 [AKB96735.1]; SMQ301_1074 [AKB97694.1]; SMQ301_1463 [AKB98083.1]; SMQ301_1465 [AKB98085.1]; SMQ301_1064 [AKB97684.1]
GT2+GT8 (1): SMQ301_1367 [AKB97987.1]
GT4 (8): SMQ301_1144 [AKB97764.1]; SMQ301_1456 [AKB98076.1]; SMQ301_0580 [AKB97200.1]; SMQ301_1078 [AKB97698.1]; SMQ301_0579 [AKB97199.1]; SMQ301_1460 [AKB98080.1]; SMQ301_0411 [AKB97031.1]; SMQ301_1080 [AKB97700.1]
GT8 (2): SMQ301_1621 (fragment) [AKB98241.1]; SMQ301_0412 [AKB97032.1]
GT28 (1): SMQ301_0750 [AKB97370.1]
GT35 (1): SMQ301_1011 [AKB97631.1]
GT51 (3): SMQ301_0233 [AKB96853.1]; SMQ301_1875 [AKB98495.1]; SMQ301_0216 [AKB96836.1]
GT119 (2): SMQ301_0485 [AKB97105.1]; SMQ301_1215 [AKB97835.1]
GT128 (1): SMQ301_1077 [AKB97697.1]
GTnc (1): SMQ301_1461 (fragment) [AKB98081.1]
CE4 (1): SMQ301_1551 [AKB98171.1]
CE9 (1): SMQ301_0499 [AKB97119.1]
CBM48 (1): SMQ301_1029 (fragment) [AKB97649.1]
CBM50 (2): SMQ301_2020 [AKB98640.1]; SMQ301_0440 [AKB97060.1]

The entry described above is Streptococcus thermophilus SMQ-301.